L-proline biosynthesis in Schizosaccharomyces cryophilus OY26

Class: Amino-acid biosynthesis. Proteins placed by automatic annotation (unreviewed entries).

Sub-pathway: L-glutamate 5-semialdehyde from L-glutamate
Step 2 of 2: glutamate-5-semialdehyde dehydrogenase (EC 1.2.1.41). Genes: SPOG_00686 (S9XAI9)
  L-glutamate 5-semialdehyde + phosphate + NADP(+) = L-glutamyl 5-phosphate + NADPH + H(+) [RHEA:19541]

Sub-pathway: L-glutamate 5-semialdehyde from L-ornithine
Step 1 of 1: ornithine aminotransferase (EC 2.6.1.13). Genes: SPOG_03114 (S9X8X6)
  a 2-oxocarboxylate + L-ornithine = L-glutamate 5-semialdehyde + an L-alpha-amino acid [RHEA:13877]

Sub-pathway: L-proline from L-glutamate 5-semialdehyde
Step 1 of 1: pyrroline-5-carboxylate reductase (EC 1.5.1.2). Genes: SPOG_01090 (S9VWM3)
  L-proline + NADP(+) = (S)-1-pyrroline-5-carboxylate + NADPH + 2 H(+) [RHEA:14109]
